Glutathione metabolism in Brachyspira aalborgi PC3053II
Subsystem of AGORA2 Brachyspira aalborgi PC3053II, a genome-scale metabolic model of Brachyspira aalborgi PC3053II, version 2.01. It holds 4 reactions and 5 genes.

- L-3-Cyanoalanine + L-glutamate + proton <-> gamma-Glutamyl-beta-cyanoalanine + Water in the cytosol. (5-Glutamyl)-peptide:amino-acid 5-glutamyltransferase (EC 2.3.2.2), encoded by Brachyspira_aalborgi_PC3053II__.RAST.CDS.1960.
- L-3-Cyanoalanine + L-glutamate + 2 proton -> gamma-Glutamyl-3-aminopropiononitrile + Carbon dioxide + Water in the cytosol. (5-Glutamyl)-peptide:amino-acid 5-glutamyltransferase (EC 2.3.2.2), encoded by Brachyspira_aalborgi_PC3053II__.RAST.CDS.1960.
- L-cysteinylglycine + Water -> L-cysteine + Glycine in the cytosol. Alanyl Aminopeptidase (Cys-Gly) (EC 3.4.11.1, 3.4.11.2, 3.4.11.23, 3.4.13.-, 3.4.13.18), encoded by Brachyspira_aalborgi_PC3053II__.RAST.CDS.1305 or Brachyspira_aalborgi_PC3053II__.RAST.CDS.1161 or Brachyspira_aalborgi_PC3053II__.RAST.CDS.2439 or Brachyspira_aalborgi_PC3053II__.RAST.CDS.670.
- L-cysteinylglycine + L-glutamate -> Reduced glutathione + Water in the cytosol. Gamma-glutamyltransferase (EC 2.3.2.2), encoded by Brachyspira_aalborgi_PC3053II__.RAST.CDS.1960.